A KEGG organism pathway
Organism: Kaistella flava (ex Peng et al. 2021) (Prokaryotes > Bacteria > Bacteroidota > Kaistella)
Projected from a reference pathway through KEGG orthologs, so not all of it need apply to this organism.
Only part of this genome's gene assignments is listed here.

[Reaction sequence 1]
1. D-Glucose 1-phosphate => dTDP-glucose. dTTP + D-Glucose 1-phosphate <=> Diphosphate + dTDP-glucose (R02328, EC 2.7.7.24). Catalysed by glucose-1-phosphate thymidylyltransferase: rfbA (Q73A0000_09310), Q73A0000_13845.
2. dTDP-glucose => dTDP-4-oxo-6-deoxy-D-glucose. dTDP-glucose <=> dTDP-4-oxo-6-deoxy-D-glucose + H2O (R06513, EC 4.2.1.46). Catalysed by dTDP-glucose 4,6-dehydratase: rfbB (Q73A0000_09315).
3. dTDP-4-oxo-6-deoxy-D-glucose <=> dTDP-4-dehydro-beta-L-rhamnose (R06514, EC 5.1.3.13). Catalysed by dTDP-4-dehydrorhamnose 3,5-epimerase: rfbC (Q73A0000_09320).
4. dTDP-4-dehydro-beta-L-rhamnose => dTDP-L-rhamnose. dTDP-L-rhamnose + NADP+ <=> dTDP-4-dehydro-beta-L-rhamnose + NADPH + H+ (R02777, EC 1.1.1.133). Catalysed by dTDP-4-dehydrorhamnose reductase: rfbD (Q73A0000_13740).

[Further reactions]
* dTDP-6-deoxy-beta-L-talose <=> dTDP-L-rhamnose (R10279, EC 5.1.3.25). Catalysed by dTDP-L-rhamnose 4-epimerase: Q73A0000_02090.

Name of this pathway: Polyketide sugar unit biosynthesis - Kaistella flava (ex Peng et al. 2021)
KEGG pathway kfa00523
Class: Metabolism > Metabolism of terpenoids and polyketides

[Modules complete in this genome]
* dTDP-L-Rha biosynthesis, Glc-1P => dTDP-L-Rha (M00793)
